A KEGG organism pathway
Organism: Streptomyces vietnamensis (Prokaryotes > Bacteria > Actinomycetota > Streptomyces)
The steps and any description are KEGG's general ones. This genome's genes are matched to them by orthology.

Reactions:
  L-Tyrosine => L-Tyrosyl-tRNA(Tyr). ATP + L-Tyrosine + tRNA(Tyr) <=> AMP + Diphosphate + L-Tyrosyl-tRNA(Tyr) (R02918, EC 6.1.1.1). Catalysed by tyrosyl-tRNA synthetase: SVTN_08745.
  L-Alanine => L-Alanyl-tRNA. ATP + L-Alanine + tRNA(Ala) <=> AMP + Diphosphate + L-Alanyl-tRNA (R03038, EC 6.1.1.7). Catalysed by alanyl-tRNA synthetase: SVTN_06870.
  L-Arginine => L-Arginyl-tRNA(Arg). ATP + L-Arginine + tRNA(Arg) <=> AMP + Diphosphate + L-Arginyl-tRNA(Arg) (R03646, EC 6.1.1.19). Catalysed by arginyl-tRNA synthetase: SVTN_16530, SVTN_25795.
  L-Asparagine => L-Asparaginyl-tRNA(Asn). ATP + L-Asparagine + tRNA(Asn) <=> AMP + Diphosphate + L-Asparaginyl-tRNA(Asn) (R03648, EC 6.1.1.22). Catalysed by asparaginyl-tRNA synthetase: SVTN_01950.
  L-Asparaginyl-tRNA(Asn) => L-Aspartyl-tRNA(Asn). L-Asparaginyl-tRNA(Asn) + L-Glutamate + Orthophosphate + ADP <=> L-Aspartyl-tRNA(Asn) + L-Glutamine + ATP + H2O (R04212, EC 6.3.5.6). Catalysed by aspartyl-tRNA(Asn)/glutamyl-tRNA(Gln) amidotransferase subunit A: SVTN_26595; aspartyl-tRNA(Asn)/glutamyl-tRNA(Gln) amidotransferase subunit B: SVTN_26605; aspartyl-tRNA(Asn)/glutamyl-tRNA(Gln) amidotransferase subunit C: SVTN_26590.
  L-Cysteine => L-Cysteinyl-tRNA(Cys). ATP + L-Cysteine + tRNA(Cys) <=> AMP + Diphosphate + L-Cysteinyl-tRNA(Cys) (R03650, EC 6.1.1.16). Catalysed by cysteinyl-tRNA synthetase: SVTN_20730.
  Glutaminyl-tRNA => L-Glutamyl-tRNA(Gln). Glutaminyl-tRNA + L-Glutamate + Orthophosphate + ADP <=> L-Glutamyl-tRNA(Gln) + L-Glutamine + ATP + H2O (R03905, EC 6.3.5.7). Catalysed by aspartyl-tRNA(Asn)/glutamyl-tRNA(Gln) amidotransferase subunit A: SVTN_26595; aspartyl-tRNA(Asn)/glutamyl-tRNA(Gln) amidotransferase subunit B: SVTN_26605; aspartyl-tRNA(Asn)/glutamyl-tRNA(Gln) amidotransferase subunit C: SVTN_26590.
  Glycine => Glycyl-tRNA(Gly). ATP + Glycine + tRNA(Gly) <=> AMP + Diphosphate + Glycyl-tRNA(Gly) (R03654, EC 6.1.1.14). Catalysed by glycyl-tRNA synthetase: SVTN_12400.
  L-Histidine => L-Histidyl-tRNA(His). ATP + L-Histidine + tRNA(His) <=> AMP + Diphosphate + L-Histidyl-tRNA(His) (R03655, EC 6.1.1.21). Catalysed by histidyl-tRNA synthetase: SVTN_06905.
  L-Isoleucine => L-Isoleucyl-tRNA(Ile). ATP + L-Isoleucine + tRNA(Ile) <=> AMP + Diphosphate + L-Isoleucyl-tRNA(Ile) (R03656, EC 6.1.1.5). Catalysed by isoleucyl-tRNA synthetase: SVTN_10070.
  L-Leucine => L-Leucyl-tRNA. ATP + L-Leucine + tRNA(Leu) <=> AMP + Diphosphate + L-Leucyl-tRNA (R03657, EC 6.1.1.4). Catalysed by leucyl-tRNA synthetase: SVTN_12710.
  L-Lysine => L-Lysyl-tRNA. ATP + L-Lysine + tRNA(Lys) <=> AMP + Diphosphate + L-Lysyl-tRNA (R03658, EC 6.1.1.6). Catalysed by lysyl-tRNA synthetase, class I: SVTN_16525; lysyl-tRNA synthetase, class II: SVTN_10550, SVTN_16900.
  L-Methionine => L-Methionyl-tRNA. ATP + L-Methionine + tRNA(Met) <=> AMP + Diphosphate + L-Methionyl-tRNA (R03659, EC 6.1.1.10). Catalysed by methionyl-tRNA synthetase: SVTN_04345, SVTN_17120, SVTN_18225, SVTN_21335.
  L-Methionyl-tRNA + 10-Formyltetrahydrofolate <=> Tetrahydrofolate + N-Formylmethionyl-tRNA (R03940, EC 2.1.2.9). Catalysed by methionyl-tRNA formyltransferase: SVTN_06720.
  L-Phenylalanine => L-Phenylalanyl-tRNA(Phe). ATP + L-Phenylalanine + tRNA(Phe) <=> AMP + Diphosphate + L-Phenylalanyl-tRNA(Phe) (R03660, EC 6.1.1.20). Catalysed by phenylalanyl-tRNA synthetase alpha chain: SVTN_07410; phenylalanyl-tRNA synthetase beta chain: SVTN_07405.
  L-Proline => L-Prolyl-tRNA(Pro). ATP + L-Proline + tRNA(Pro) <=> AMP + Diphosphate + L-Prolyl-tRNA(Pro) (R03661, EC 6.1.1.15). Catalysed by prolyl-tRNA synthetase: SVTN_27510.
  L-Serine => L-Seryl-tRNA(Ser). ATP + L-Serine + tRNA(Ser) <=> AMP + Diphosphate + L-Seryl-tRNA(Ser) (R03662, EC 6.1.1.11). Catalysed by seryl-tRNA synthetase: SVTN_19375.
  L-Threonine => L-Threonyl-tRNA(Thr). ATP + L-Threonine + tRNA(Thr) <=> AMP + Diphosphate + L-Threonyl-tRNA(Thr) (R03663, EC 6.1.1.3). Catalysed by threonyl-tRNA synthetase: thrS (SVTN_07025), SVTN_26210.
  L-Tryptophan => L-Tryptophanyl-tRNA(Trp). ATP + L-Tryptophan + tRNA(Trp) <=> AMP + Diphosphate + L-Tryptophanyl-tRNA(Trp) (R03664, EC 6.1.1.2). Catalysed by tryptophanyl-tRNA synthetase: SVTN_23450, SVTN_35385.
  L-Valine => L-Valyl-tRNA(Val). ATP + L-Valine + tRNA(Val) <=> AMP + Diphosphate + L-Valyl-tRNA(Val) (R03665, EC 6.1.1.9). Catalysed by valyl-tRNA synthetase: SVTN_12945, SVTN_21070.
  L-Aspartate => L-Aspartyl-tRNA(Asp). tRNA(Asp) + L-Aspartate + ATP <=> L-Aspartyl-tRNA(Asp) + Diphosphate + AMP (R05577, EC 6.1.1.12). Catalysed by aspartyl-tRNA synthetase: SVTN_18280.
  L-Glutamate => L-Glutamyl-tRNA(Glu). tRNA(Glu) + L-Glutamate + ATP <=> L-Glutamyl-tRNA(Glu) + Diphosphate + AMP (R05578, EC 6.1.1.17). Catalysed by glutamyl-tRNA synthetase: SVTN_26920, SVTN_27880, SVTN_33490.
  L-Serine => L-Seryl-tRNA(Sec). ATP + L-Serine + tRNA(Sec) <=> AMP + Diphosphate + L-Seryl-tRNA(Sec) (R08218, EC 6.1.1.11). Catalysed by seryl-tRNA synthetase: SVTN_19375.

Other genes on the map:
  SVTN_12715: tRNA-Ala [K14218]
  SVTN_12720: tRNA-Ala [K14218]
  SVTN_12745: tRNA-Ala [K14218]
  SVTN_15865: tRNA-Ala [K14218]
  SVTN_18895: tRNA-Ala [K14218]
  SVTN_13330: tRNA-Arg [K14219]
  SVTN_16030: tRNA-Arg [K14219]
  SVTN_19545: tRNA-Arg [K14219]
  SVTN_25785: tRNA-Arg [K14219]
  SVTN_12170: tRNA-Asn [K14220]
  SVTN_12175: tRNA-Asn [K14220]
  SVTN_20045: tRNA-Asp [K14221]
  SVTN_20070: tRNA-Asp [K14221]
  SVTN_07110: tRNA-Cys [K14222]
  SVTN_14400: tRNA-Cys [K14222]
  SVTN_15435: tRNA-Gln [K14223]
  SVTN_26930: tRNA-Gln [K14223]
  SVTN_26950: tRNA-Gln [K14223]
  SVTN_20075: tRNA-Glu [K14224]
  SVTN_26935: tRNA-Glu [K14224]
  SVTN_26940: tRNA-Glu [K14224]
  SVTN_26945: tRNA-Glu [K14224]
  SVTN_26955: tRNA-Glu [K14224]
  SVTN_07105: tRNA-Gly [K14225]
  SVTN_12980: tRNA-Gly [K14225]
  SVTN_17830: tRNA-Gly [K14225]
  SVTN_19940: tRNA-Gly [K14225]
  SVTN_19965: tRNA-Gly [K14225]
  SVTN_19970: tRNA-Gly [K14225]
  SVTN_13825: tRNA-His [K14226]
  SVTN_18915: tRNA-Ile [K14227]
  SVTN_07830: tRNA-Leu [K14228]
  SVTN_09660: tRNA-Leu [K14228]
  SVTN_14210: tRNA-Leu [K14228]
  SVTN_15075: tRNA-Leu [K14228]
  SVTN_18650: tRNA-Leu [K14228]
  SVTN_31110: tRNA-Leu [K14228]
  SVTN_31840: tRNA-Leu [K14228]
  SVTN_13915: tRNA-Lys [K14229]
  SVTN_13945: tRNA-Lys [K14229]
  SVTN_13980: tRNA-Lys [K14229]
  SVTN_20110: tRNA-Lys [K14229]
  SVTN_00380: tRNA-Met [K14230]
  SVTN_12165: tRNA-Met [K14230]
  SVTN_20175: tRNA-Met [K14230]
  SVTN_22570: tRNA-Met [K14230]
  SVTN_25215: tRNA-Met [K14230]
  SVTN_25225: tRNA-Met [K14230]
  SVTN_20065: tRNA-Phe [K14231]
  SVTN_12975: tRNA-Pro [K14232]
  SVTN_17415: tRNA-Pro [K14232]
  SVTN_31780: tRNA-Pro [K14232]
  SVTN_32035: tRNA-Pro [K14232]
  SVTN_19460: tRNA-Ser [K14233]
  SVTN_19540: tRNA-Ser [K14233]
  SVTN_19675: tRNA-Ser [K14233]
  SVTN_19910: tRNA-Ser [K14233]
  SVTN_17155: tRNA-Thr [K14234]
  SVTN_20765: tRNA-Thr [K14234]
  SVTN_22565: tRNA-Thr [K14234]
  SVTN_27715: tRNA-Thr [K14234]
  SVTN_22615: tRNA-Trp [K14235]
  SVTN_22550: tRNA-Tyr [K14236]
  SVTN_07045: tRNA-Val [K14237]
  SVTN_07060: tRNA-Val [K14237]
  SVTN_07115: tRNA-Val [K14237]
  SVTN_07120: tRNA-Val [K14237]
  SVTN_07125: tRNA-Val [K14237]
  SVTN_07130: tRNA-Val [K14237]
  SVTN_11800: tRNA-Val [K14237]

The pathway described above: Aminoacyl-tRNA biosynthesis - Streptomyces vietnamensis
KEGG pathway svt00970
Class: Genetic Information Processing > Translation
